A KEGG organism pathway
Organism: Phalacrocorax aristotelis (European shag) (Eukaryotes > Animals > Birds > other Neoaves)
Genes are placed on KEGG's reference pathway by orthology. The organism may not use every step.
Only part of this genome's gene assignments is listed here.

Interactions and regulation (reference wiring, genes placed by orthology)
* SLC8A1/SLC8A3 is linked to Sodium cation and Calcium cation (relation type not given).
* Calcium cation is linked to PLCD1/PLCD4/PLCD3 and MCU (relation type not given).
* PLCD1/PLCD4/PLCD3 is linked to ITPR1/ITPR2 via D-myo-Inositol 1,4,5-trisphosphate.
* PLCD1/PLCD4/PLCD3 is linked to PRKCA/PRKCB via Diacylglycerol.
* ITPR1/ITPR2 is linked to Calcium cation (relation type not given).
* PRKCA/PRKCB is linked to Calcium cation (relation type not given).
* CHRM3 group (CHRM3, CHRM5, ADRB1, ADRB2, DRD1, HRH2, HTR5A, HTR6, HTR7, ADORA2A, ADORA2B, DRD5, 142056975 [HRH2], 142057247 [HTR5], 142056789 [HTR7], 142048047 [DRD5]) activates GNAS/GNAL.
* GNAS/GNAL activates ADCY1 group (ADCY1, ADCY2, ADCY3, ADCY7, ADCY8, ADCY9).
* ADCY1 group is linked to PRKACB via 3',5'-Cyclic AMP.
* PRKACB inhibits PLN by phosphorylation.
* PLN inhibits ATP2A2/ATP2A3.
* ATP2A2/ATP2A3 is linked to Calcium cation (relation type not given).
* ATP2B1/ATP2B2/ATP2B4 is linked to Calcium cation (relation type not given).
* STIM1/STIM2 activates ORAI2/142064749 [ORAI1].
* ORAI2/142064749 [ORAI1] is linked to Calcium cation (relation type not given).
* SLN inhibits ATP2A2/ATP2A3.
* The complex of VDAC1/VDAC2/VDAC3 + PPIF + SLC25A4/SLC25A6/SLC25A5 is linked to Calcium cation (relation type not given).
* TNNC2 is linked to Calcium cation (relation type not given).
* CACNA1C/CACNA1D/CACNA1F is linked to Calcium cation (relation type not given).
* CACNA1C/CACNA1D/CACNA1F activates RYR2/RYR3.
* RYR2/RYR3 is linked to Calcium cation (relation type not given).
* CACNA1A/CACNA1B/CACNA1E is linked to Calcium cation (relation type not given).
* CACNA1G/CACNA1H/CACNA1I is linked to Calcium cation (relation type not given).
* CHRFAM7A group (CHRFAM7A, GRIN1, GRIN2A, GRIN2C, GRIN3B, P2RX3, P2RX5, P2RX6, 142050201 [CHRNA7], 142057063 [P2RX3], 142064971 [P2RX4], 142065029 [P2RX7]) is linked to Calcium cation (relation type not given).
* PHKG1 group (PHKG1, PHKA2, PHKB, PHKA1) binds CALM2 group (CALM2, CALML4, CALM1, 142048795 [CALM], 142051932 [CALM]).
* CALM2 group activates MYLK4 group (MYLK4, MYLK, MYLK3, MYLK2), PDE1B/PDE1C/PDE1A and ADCY1/ADCY3/ADCY8.
* CALM2 group is linked to Calcium cation (relation type not given).
* CALM2 group binds NOS1/NOS2/NOS3.
* PPP3CC group (PPP3CC, PPP3CA, PPP3CB, PPP3R1) binds CALM2 group.
* PPP3CC group activates NFATC1/NFATC2/NFATC3 by dephosphorylation.
* CAMK1D group (CAMK1D, CAMK1, CAMK1G, CAMK2D, CAMK2A, CAMK2G, CAMK2B, CAMK4, 142049526 [CAMK4]) binds CALM2 group.
* EGF group (EGF, PDGFA, PDGFD, PDGFC, FGF1, FGF17, FGF22, FGF10, FGF6, FGF9, FGF20, FGF5, FGF4, FGF3, FGF7, FGF18, FGF16, FGF8, FGF23, VEGFA, VEGFC, VEGFD, NGF, HGF, 142049883 [FGF]) activates EGFR group (EGFR, ERBB2, ERBB3, ERBB4, PDGFRA, PDGFRB, FGFR1, FGFR2, FGFR3, FGFR4, FLT1, FLT4, KDR, NTRK1, NTRK2, NTRK3, MET, MST1R, RET, 142063009 [FLT1]).
* EGFR group activates PLCG1/PLCG2/142053811 [PLCG1].
* PLCG1/PLCG2/142053811 [PLCG1] is linked to ITPR1/ITPR2 via D-myo-Inositol 1,4,5-trisphosphate.
* PLCG1/PLCG2/142053811 [PLCG1] is linked to PRKCA/PRKCB via Diacylglycerol.
* F2R group (F2R, BDKRB1, BDKRB2, CHRM2, CHRM3, ADRA1A, ADRA1B, ADRA1D, HRH1, HTR2A, HTR2B, HTR2C, AGTR1, GRPR, CCKAR, CCKBR, CXCR4, EDNRA, NTSR1, TACR1, AVPR1A, AVPR1B, OXTR, LHCGR, PTGER3, PTGFR, TBXA2R, PTAFR, TRHR, CYSLTR1, CYSLTR2, GRM5, 142064300 [TRHR]) activates GNA11/142050120 [GNAQ].
* GNA11/142050120 [GNAQ] activates PLCB1/PLCB4/PLCB2.
* PLCB1/PLCB4/PLCB2 is linked to ITPR1/ITPR2 via D-myo-Inositol 1,4,5-trisphosphate.
* PLCB1/PLCB4/PLCB2 is linked to PRKCA/PRKCB via Diacylglycerol.
* PLCE1 is linked to ITPR1/ITPR2 via D-myo-Inositol 1,4,5-trisphosphate.
* PLCE1 is linked to PRKCA/PRKCB via Diacylglycerol.
* PLCE1 is linked to 3',5'-Cyclic AMP (relation type not given).
* PLCZ1 is linked to ITPR1/ITPR2 via D-myo-Inositol 1,4,5-trisphosphate.
* PLCZ1 is linked to PRKCA/PRKCB via Diacylglycerol.
* PTK2B is linked to Calcium cation (relation type not given).
* 142056640 [CD38] is linked to RYR2/RYR3 via Cyclic ADP-ribose.
* 142056640 [CD38] is linked to ATP and NADH (relation type not given).
* 142056640 [CD38] is linked to TPCN1/TPCN2 via Nicotinic acid adenine dinucleotide phosphate.
* TPCN1/TPCN2 is linked to Calcium cation (relation type not given).
* SPHK1 is linked to Sphingosine 1-phosphate (relation type not given).
* 1-Phosphatidyl-1D-myo-inositol 3,5-bisphosphate is linked to TPCN1/TPCN2 and MCOLN1/MCOLN2 (relation type not given).
* MCOLN1/MCOLN2 is linked to Calcium cation (relation type not given).
* ITPKB/ITPKA is linked to Calcium cation (relation type not given).

Genes
* ASPH (142053445): aspartate beta-hydroxylase [K00476; EC 1.14.11.16]
* PHKG1 (142066196): phosphorylase kinase gamma subunit [K00871; EC 2.7.11.19]
* MYLK4 (142053071): myosin-light-chain kinase [K00907; EC 2.7.11.18]
* MYLK (142057286): myosin-light-chain kinase [K00907; EC 2.7.11.18]
* MYLK3 (142061024): myosin-light-chain kinase [K00907; EC 2.7.11.18]
* MYLK2 (142064204): myosin-light-chain kinase [K00907; EC 2.7.11.18]
* ITPKB (142055163): 1D-myo-inositol-triphosphate 3-kinase [K00911; EC 2.7.1.127]
* ITPKA (142062723): 1D-myo-inositol-triphosphate 3-kinase [K00911; EC 2.7.1.127]
* 142053811: phosphatidylinositol phospholipase C, gamma-1 [K01116; EC 3.1.4.11]
* PLCG1 (142064184): phosphatidylinositol phospholipase C, gamma-1 [K01116; EC 3.1.4.11]
* 142056640: ADP-ribosyl cyclase 1 [K01242; EC 3.2.2.6, 2.4.99.20]
* 142048795: calmodulin [K02183]
* 142051932: calmodulin [K02183]
* CALM2 (142055312): calmodulin [K02183]
* CALML4 (142060510): calmodulin [K02183]
* CALM1 (142061962): calmodulin [K02183]
* NGF (142067305): nerve growth factor, beta [K02582]
* PRKCA (142065433): classical protein kinase C alpha type [K02677; EC 2.7.11.13]
* NTRK1 (142048240): neurotrophic tyrosine kinase receptor type 1 [K03176; EC 2.7.10.1]
* F2R (142050566): coagulation factor II (thrombin) receptor [K03914]
* BDKRB1 (142062013): bradykinin receptor B1 [K03915]
* BDKRB2 (142062301): bradykinin receptor B2 [K03916]
* CHRM2 (142067836): muscarinic acetylcholine receptor M2 [K04130]
* CHRM3 (142055440): muscarinic acetylcholine receptor M3 [K04131]
* CHRM5 (142062292): muscarinic acetylcholine receptor M5 [K04133]
* ADRA1A (142068244): adrenergic receptor alpha-1A [K04135]
* ADRA1B (142061256): adrenergic receptor alpha-1B [K04136]
* ADRA1D (142056775): adrenergic receptor alpha-1D [K04137]
* ADRB1 (142063596): adrenergic receptor beta-1 [K04141]
* ADRB2 (142061233): adrenergic receptor beta-2 [K04142]
* DRD1 (142061418): dopamine receptor D1 [K04144]
* HRH1 (142058789): histamine receptor H1 [K04149]
* 142056975: histamine receptor H2 [K04150]
* HRH2 (142061463): histamine receptor H2 [K04150]
* HTR2A (142054425): 5-hydroxytryptamine receptor 2 [K04157]
* HTR2B (142059850): 5-hydroxytryptamine receptor 2 [K04157]
* HTR2C (142063310): 5-hydroxytryptamine receptor 2 [K04157]
* HTR5A (142053863): 5-hydroxytryptamine receptor 5 [K04161]
* 142057247: 5-hydroxytryptamine receptor 5 [K04161]
* HTR6 (142066484): 5-hydroxytryptamine receptor 6 [K04162]
* 142056789: 5-hydroxytryptamine receptor 7 [K04163]
* HTR7 (142063669): 5-hydroxytryptamine receptor 7 [K04163]
* AGTR1 (142059795): angiotensin II receptor type 1 [K04166]
* GRPR (142058614): gastrin-releasing peptide receptor [K04169]
* CXCR4 (142057223): C-X-C chemokine receptor type 4 [K04189]
* CCKAR (142056954): cholecystokinin A receptor [K04194]
* CCKBR (142059273): cholecystokinin B receptor [K04195]
* EDNRA (142056136): endothelin receptor type A [K04197]
* NTSR1 (142064125): neurotensin receptor 1 [K04211]
* TACR1 (142048032): tachykinin receptor 1 [K04222]
* AVPR1A (142051637): arginine vasopressin receptor 1A [K04226]
* AVPR1B (142067225): arginine vasopressin receptor 1B [K04227]
* OXTR (142058434): oxytocin receptor [K04229]
* LHCGR (142055807): lutropin-choriogonadotropic hormone receptor [K04248]
* PTGER3 (142059043): prostaglandin E receptor 3 [K04260]
* PTGFR (142059291): prostaglandin F receptor [K04262]
* TBXA2R (142049862): thromboxane A2 receptor [K04264]
* ADORA2A (142065055): adenosine receptor A2a [K04266]
* ADORA2B (142066310): adenosine receptor A2b [K04267]
* PTAFR (142066889): platelet-activating factor receptor [K04279]
* TRHR (142053973): thyrotropin-releasing hormone receptor [K04282]
* 142064300: thyrotropin-releasing hormone receptor [K04282]
* CYSLTR1 (142063176): cysteinyl leukotriene receptor 1 [K04322]
* CYSLTR2 (142054327): cysteinyl leukotriene receptor 2 [K04323]
* CACNA1A (142048824): voltage-dependent calcium channel P/Q type alpha-1A [K04344]
* PRKACB (142059302): protein kinase A [K04345; EC 2.7.11.11]
* PPP3CC (142048141): serine/threonine-protein phosphatase 2B catalytic subunit [K04348; EC 3.1.3.16]
* PPP3CA (142056264): serine/threonine-protein phosphatase 2B catalytic subunit [K04348; EC 3.1.3.16]
* PPP3CB (142063805): serine/threonine-protein phosphatase 2B catalytic subunit [K04348; EC 3.1.3.16]
* EGF (142056210): epidermal growth factor [K04357]
* FGF17 (142048022): fibroblast growth factor [K04358]
* FGF22 (142049547): fibroblast growth factor [K04358]
* 142049883: fibroblast growth factor [K04358]
* FGF10 (142050360): fibroblast growth factor [K04358]
* FGF6 (142052168): fibroblast growth factor [K04358]
* FGF9 (142052821): fibroblast growth factor [K04358]
* FGF20 (142056501): fibroblast growth factor [K04358]
* FGF5 (142056890): fibroblast growth factor [K04358]
* FGF4 (142057136): fibroblast growth factor [K04358]
* FGF3 (142057137): fibroblast growth factor [K04358]
* FGF7 (142060339): fibroblast growth factor [K04358]
* FGF18 (142061328): fibroblast growth factor [K04358]
* FGF16 (142062992): fibroblast growth factor [K04358]
* FGF8 (142063527): fibroblast growth factor [K04358]
* PDGFA (142062510): platelet-derived growth factor subunit A [K04359]
* NTRK2 (142050144): neurotrophic tyrosine kinase receptor type 2 [K04360; EC 2.7.10.1]
* EGFR (142052911): epidermal growth factor receptor [K04361; EC 2.7.10.1]
* FGFR1 (142048092): fibroblast growth factor receptor 1 [K04362; EC 2.7.10.1]
* PDGFRA (142056526): platelet-derived growth factor receptor alpha [K04363; EC 2.7.10.1]
* NFATC1 (142052953): nuclear factor of activated T-cells, cytoplasmic 1 [K04446]
* CAMK2D (142055992): calcium/calmodulin-dependent protein kinase (CaM kinase) II [K04515; EC 2.7.11.17]
* CAMK2A (142061530): calcium/calmodulin-dependent protein kinase (CaM kinase) II [K04515; EC 2.7.11.17]
* CAMK2G (142064446): calcium/calmodulin-dependent protein kinase (CaM kinase) II [K04515; EC 2.7.11.17]
* CAMK2B (142068163): calcium/calmodulin-dependent protein kinase (CaM kinase) II [K04515; EC 2.7.11.17]
* GRM5 (142051641): metabotropic glutamate receptor 5 [K04604]
* GNAS (142064145): guanine nucleotide-binding protein G(s) subunit alpha [K04632]
* GNAL (142053281): guanine nucleotide-binding protein G(olf) subunit alpha [K04633]
* 142050120: guanine nucleotide-binding protein G(q) subunit alpha [K04634]
* GNA11 (142049234): guanine nucleotide-binding protein subunit alpha-11 [K04635]
* SPHK1 (142065256): sphingosine kinase [K04718; EC 2.7.1.91]
* 142050201: nicotinic acetylcholine receptor alpha-7 [K04809]
* CHRFAM7A (142060261): nicotinic acetylcholine receptor alpha-7 [K04809]
* CACNA1B (142065578): voltage-dependent calcium channel N type alpha-1B [K04849]
* CACNA1C (142067249): voltage-dependent calcium channel L type alpha-1C [K04850]
* CACNA1D (142058635): voltage-dependent calcium channel L type alpha-1D [K04851]
* CACNA1E (142058918): voltage-dependent calcium channel R type alpha-1E [K04852]
* CACNA1F (142051350): voltage-dependent calcium channel L type alpha-1F [K04853]
* CACNA1G (142065093): voltage-dependent calcium channel T type alpha-1G [K04854]
* CACNA1H (142062400): voltage-dependent calcium channel T type alpha-1H [K04855]
* CACNA1I (142049739): voltage-dependent calcium channel T type alpha-1I [K04856]
* ITPR1 (142058447): inositol 1,4,5-triphosphate receptor type 1 [K04958]
* ITPR2 (142066307): inositol 1,4,5-triphosphate receptor type 2 [K04959]
* RYR2 (142055686): ryanodine receptor 2 [K04962]
* RYR3 (142061776): ryanodine receptor 3 [K04963]
* MCOLN1 (142048818): mucolipin 1 [K04992]
* MCOLN2 (142059315): mucolipin 2 [K04993]
* ERBB2 (142067677): receptor tyrosine-protein kinase erbB-2 [K05083; EC 2.7.10.1]
* ERBB3 (142048529): receptor tyrosine-protein kinase erbB-3 [K05084; EC 2.7.10.1]
* ERBB4 (142057647): receptor tyrosine-protein kinase erbB-4 [K05085; EC 2.7.10.1]
* PDGFRB (142061531): platelet-derived growth factor receptor beta [K05089; EC 2.7.10.1]
* FGFR2 (142063557): fibroblast growth factor receptor 2 [K05093; EC 2.7.10.1]
* FGFR3 (142056725): fibroblast growth factor receptor 3 [K05094; EC 2.7.10.1]
* FGFR4 (142061445): fibroblast growth factor receptor 4 [K05095; EC 2.7.10.1]
* FLT1 (142053105): FMS-like tyrosine kinase 1 [K05096; EC 2.7.10.1]
* 142063009: FMS-like tyrosine kinase 1 [K05096; EC 2.7.10.1]
* FLT4 (142061535): FMS-like tyrosine kinase 4 [K05097; EC 2.7.10.1]
* KDR (142056527): kinase insert domain protein receptor [K05098; EC 2.7.10.1]
* MET (142051717): proto-oncogene tyrosine-protein kinase Met [K05099; EC 2.7.10.1]
* MST1R (142058745): macrophage-stimulating 1 receptor [K05100; EC 2.7.10.1]
* NTRK3 (142060419): neurotrophic tyrosine kinase, receptor type 3 [K05101; EC 2.7.10.1]
* RET (142064498): proto-oncogene tyrosine-protein kinase Ret [K05126; EC 2.7.10.1]
* GRIN1 (142065656): glutamate receptor ionotropic, NMDA 1 [K05208]
* GRIN2A (142062934): glutamate receptor ionotropic, NMDA 2A [K05209]
* GRIN2C (142065325): glutamate receptor ionotropic, NMDA 2C [K05211]
* GRIN3B (142049508): glutamate receptor ionotropic, NMDA 3B [K05214]
* 142057063: P2X purinoceptor 3 [K05217]
* P2RX3 (142058160): P2X purinoceptor 3 [K05217]
* 142064971: P2X purinoceptor 4 [K05218]
* P2RX5 (142066306): P2X purinoceptor 5 [K05219]
* 142065029: P2X purinoceptor 7 [K05220]
* P2RX6 (142064782): P2X purinoceptor 6 [K05221]
* VEGFA (142055353): vascular endothelial growth factor A [K05448]
* VEGFC (142056433): vascular endothelial growth factor C/D [K05449]
* VEGFD (142058582): vascular endothelial growth factor C/D [K05449]
* PDGFD (142052235): platelet derived growth factor C/D [K05450]
* PDGFC (142056362): platelet derived growth factor C/D [K05450]
* HGF (142051859): hepatocyte growth factor [K05460]
* 142048047: dopamine receptor D5 [K05840]
* DRD5 (142056654): dopamine receptor D5 [K05840]
* SLC8A1 (142055061): solute carrier family 8 (sodium/calcium exchanger) [K05849]
* SLC8A3 (142062790): solute carrier family 8 (sodium/calcium exchanger) [K05849]
* ATP2B1 (142051526): P-type Ca2+ transporter type 2B [K05850; EC 7.2.2.10]
* ATP2B2 (142058784): P-type Ca2+ transporter type 2B [K05850; EC 7.2.2.10]
* ATP2B4 (142067336): P-type Ca2+ transporter type 2B [K05850; EC 7.2.2.10]
* PLN (142054678): phospholamban [K05852]
* ATP2A2 (142064972): P-type Ca2+ transporter type 2A [K05853; EC 7.2.2.10]
* ATP2A3 (142066325): P-type Ca2+ transporter type 2A [K05853; EC 7.2.2.10]
* PLCD1 (142052344): phosphatidylinositol phospholipase C, delta [K05857; EC 3.1.4.11]
* PLCD4 (142057345): phosphatidylinositol phospholipase C, delta [K05857; EC 3.1.4.11]
* PLCD3 (142068045): phosphatidylinositol phospholipase C, delta [K05857; EC 3.1.4.11]
* PLCB1 (142054956): phosphatidylinositol phospholipase C, beta [K05858; EC 3.1.4.11]
* PLCB4 (142054958): phosphatidylinositol phospholipase C, beta [K05858; EC 3.1.4.11]
* PLCB2 (142058107): phosphatidylinositol phospholipase C, beta [K05858; EC 3.1.4.11]
* PLCG2 (142060924): phosphatidylinositol phospholipase C, gamma-2 [K05859; EC 3.1.4.11]
* PLCE1 (142063837): phosphatidylinositol phospholipase C, epsilon [K05860; EC 3.1.4.11]
* PLCZ1 (142066803): phosphatidylinositol phospholipase C, zeta [K05861; EC 3.1.4.11]
* VDAC1 (142061613): voltage-dependent anion channel protein 1 [K05862]
* SLC25A4 (142056460): solute carrier family 25 (mitochondrial adenine nucleotide translocator), member 4/5/6/31 [K05863]
* SLC25A6 (142057800): solute carrier family 25 (mitochondrial adenine nucleotide translocator), member 4/5/6/31 [K05863]
* SLC25A5 (142063395): solute carrier family 25 (mitochondrial adenine nucleotide translocator), member 4/5/6/31 [K05863]
* 142049526: calcium/calmodulin-dependent protein kinase IV [K05869; EC 2.7.11.17]
* CAMK4 (142049932): calcium/calmodulin-dependent protein kinase IV [K05869; EC 2.7.11.17]
* PTK2B (142054192): focal adhesion kinase 2 [K05871; EC 2.7.10.2]
* PPP3R1 (142055042): serine/threonine-protein phosphatase 2B regulatory subunit [K06268]
* PHKA2 (142058753): phosphorylase kinase alpha/beta subunit [K07190]
* PHKB (142061032): phosphorylase kinase alpha/beta subunit [K07190]
* PHKA1 (142063085): phosphorylase kinase alpha/beta subunit [K07190]
* ADCY1 (142052919): adenylate cyclase 1 [K08041; EC 4.6.1.1]
* ADCY2 (142053140): adenylate cyclase 2 [K08042; EC 4.6.1.1]
* ADCY3 (142054227): adenylate cyclase 3 [K08043; EC 4.6.1.1]
* ADCY7 (142061053): adenylate cyclase 7 [K08047; EC 4.6.1.1]
* ADCY8 (142053761): adenylate cyclase 8 [K08048; EC 4.6.1.1]
* ADCY9 (142062879): adenylate cyclase 9 [K08049; EC 4.6.1.1]
* CAMK1D (142051890): calcium/calmodulin-dependent protein kinase I [K08794; EC 2.7.11.17]
* CAMK1 (142058551): calcium/calmodulin-dependent protein kinase I [K08794; EC 2.7.11.17]
* CAMK1G (142067154): calcium/calmodulin-dependent protein kinase I [K08794; EC 2.7.11.17]
* PPIF (142064431): peptidyl-prolyl isomerase F (cyclophilin D) [K09565; EC 5.2.1.8]
* TNNC2 (142063943): troponin C, skeletal muscle [K12042]
* NOS1 (142064669): nitric-oxide synthase, brain [K13240; EC 1.14.13.39]
* NOS2 (142066030): nitric-oxide synthase, inducible [K13241; EC 1.14.13.39]
* NOS3 (142052289): nitric-oxide synthase, endothelial [K13242; EC 1.14.13.39]
* PDE1B (142048677): calcium/calmodulin-dependent 3',5'-cyclic nucleotide phosphodiesterase [K13755; EC 3.1.4.17]
* PDE1C (142052873): calcium/calmodulin-dependent 3',5'-cyclic nucleotide phosphodiesterase [K13755; EC 3.1.4.17]
* PDE1A (142057512): calcium/calmodulin-dependent 3',5'-cyclic nucleotide phosphodiesterase [K13755; EC 3.1.4.17]
* TPCN2 (142057981): two pore calcium channel protein 2 [K14077]
* VDAC2 (142064461): voltage-dependent anion channel protein 2 [K15040]
* VDAC3 (142048113): voltage-dependent anion channel protein 3 [K15041]
* 142064749: calcium release-activated calcium channel protein 1 [K16056]
* ORAI2 (142066129): calcium release-activated calcium channel protein 2 [K16057]
* STIM1 (142059959): stromal interaction molecule 1 [K16059]
* TPCN1 (142064806): two pore calcium channel protein 1 [K16896]
* NFATC2 (142064077): nuclear factor of activated T-cells, cytoplasmic 2 [K17332]
* NFATC3 (142061090): nuclear factor of activated T-cells, cytoplasmic 3 [K17333]
* STIM2 (142056600): stromal interaction molecule 2 [K18196]
* FGF1 (142061653): fibroblast growth factor 1 [K18496]
* PRKCB (142062348): classical protein kinase C beta type [K19662; EC 2.7.11.13]
* MCU (142064393): calcium uniporter protein, mitochondrial [K20858]
* FGF23 (142052169): fibroblast growth factor 23 [K22428]
* SLN (142052376): sarcolipin [K22642]
* TRDN (142054698): triadin [K23449]

Name of this pathway: Calcium signaling pathway - Phalacrocorax aristotelis (European shag)
KEGG pathway parx04020
Class: Environmental Information Processing > Signal transduction
